# Steroid degradation - Acinetobacter seifertii
KEGG pathway asei00984
Organism: Acinetobacter seifertii (Prokaryotes > Bacteria > other Gammaproteobacteria > Acinetobacter)
Projected from a reference pathway through KEGG orthologs, so not all of it need apply to this organism.
Class: Metabolism > Xenobiotics biodegradation and metabolism

## Reactions
  Cholesterol => Cholest-4-en-3-one. Cholesterol + Oxygen <=> Cholest-4-en-3-one + Hydrogen peroxide (R01459, EC 1.1.3.6). Catalysed by cholesterol oxidase: I8T81_13330.
  3-Hydroxy-5,9,17-trioxo-4,5:9,10-disecoandrosta-1(10),2-dien-4-oate => 3-[(3aS,4S,7aS)-7a-Methyl-1,5-dioxo-octahydro-1H-inden-4-yl]propanoate. 3-Hydroxy-5,9,17-trioxo-4,5:9,10-disecoandrosta-1(10),2-dien-4-oate + H2O <=> 3-[(3aS,4S,7aS)-7a-Methyl-1,5-dioxo-octahydro-1H-inden-4-yl]propanoate + (2Z,4Z)-2-Hydroxyhexa-2,4-dienoate (R09883, EC 3.7.1.17). Catalysed by 4,5:9,10-diseco-3-hydroxy-5,9,17-trioxoandrosta-1(10),2-diene-4-oate hydrolase: I8T81_09205.
  3-[(3aS,4S,5R,7aS)-5-Hydroxy-7a-methyl-1-oxooctahydro-1H-inden-4-yl]-3-oxopropanoyl-CoA => Acetyl-CoA + (3aS,4S,5R,7aS)-5-Hydroxy-7a-methyl-1-oxooctahydro-1H-indene-4-carboxyl-CoA. 3-[(3aS,4S,5R,7aS)-5-Hydroxy-7a-methyl-1-oxooctahydro-1H-inden-4-yl]-3-oxopropanoyl-CoA + CoA <=> (3aS,4S,5R,7aS)-5-Hydroxy-7a-methyl-1-oxooctahydro-1H-indene-4-carboxyl-CoA + Acetyl-CoA (R13479, EC 2.3.1.16). Catalysed by acetyl-CoA acyltransferase: fadA (I8T81_17220).
  9-Carboxy-6-methyl-3,7-dioxononanoyl-CoA => Acetyl-CoA + 7-Carboxy-4-methyl-5-oxoheptanoyl-CoA. 9-Carboxy-6-methyl-3,7-dioxononanoyl-CoA + CoA <=> 7-Carboxy-4-methyl-5-oxoheptanoyl-CoA + Acetyl-CoA (R13483, EC 2.3.1.16). Catalysed by acetyl-CoA acyltransferase: fadA.
  (25R)-3-Oxocholest-4-en-26-oyl-CoA <=> (25S)-3-Oxocholest-4-en-26-oyl-CoA (R13462, EC 5.1.99.4). Catalysed by alpha-methylacyl-CoA racemase: I8T81_03250.
  3,24-Dioxocholest-4-en-26-oyl-CoA => Propanoyl-CoA + 3-Oxochol-4-en-24-oyl-CoA. 3,24-Dioxocholest-4-en-26-oyl-CoA + CoA <=> 3-Oxochol-4-en-24-oyl-CoA + Propanoyl-CoA (R13467, EC 2.3.1.16). Catalysed by acetyl-CoA acyltransferase: fadA.
  3,22-Dioxochol-4-en-24-oyl-CoA => Acetyl-CoA + 3-Oxopregnene-20-carboxyl-CoA. 3,22-Dioxochol-4-en-24-oyl-CoA + CoA <=> 3-Oxopregnene-20-carboxyl-CoA + Acetyl-CoA (R13471, EC 2.3.1.16). Catalysed by acetyl-CoA acyltransferase: fadA.
